UMP biosynthesis via salvage pathway in Rosistilla carotiformis

Class: Pyrimidine metabolism. Proteins placed by automatic annotation (unreviewed entries).

Sub-pathway: UMP from uracil
Step 1 of 1: uracil phosphoribosyltransferase (EC 2.4.2.9). Genes: upp (Poly24_16810, A0A518JR03)
  UMP + diphosphate = 5-phospho-alpha-D-ribose 1-diphosphate + uracil [RHEA:13017]
